Organism: Orenia marismortui. Proteins placed by automatic annotation (unreviewed entries).

Member: ribonucleoside-diphosphate reductase (EC 1.17.4.1). Genes: C7959_10521 (A0A4R8H9C1)
  a 2'-deoxyribonucleoside 5'-diphosphate + [thioredoxin]-disulfide + H2O = a ribonucleoside 5'-diphosphate + [thioredoxin]-dithiol [RHEA:23252]

Pathway: DNA replication (genetic information processing) in Orenia marismortui.
